Organism: Erigeron canadensis
Source: MapMan bin assignment (PLAZA 5.0)

Genes assigned to this bin (2):
- ECA246G5170
- ECA240G1743

MapMan bin: Photosynthesis > calvin cycle > ribulose-1,5-bisphosphat carboxylase/oxygenase (RuBisCo) activity > RuBisCo assembly > assembly factor (BSD2)
Identifier: 1.2.1.2.7
Parent bin: Photosynthesis > calvin cycle > ribulose-1,5-bisphosphat carboxylase/oxygenase (RuBisCo) activity > RuBisCo assembly
